# External stimuli response > light > red/far red light > phytochrome-mediated agravitropism > regulator (GIL1)

Organism: Hordeum vulgare
Source: MapMan bin assignment (PLAZA 5.0)

Genes assigned to this bin (1):
- Horvu_MOREX_5H01G684100

Identifier: 26.1.1.8.1
Parent bin: External stimuli response > light > red/far red light > phytochrome-mediated agravitropism
